Pathway: Nitrotoluene degradation - Xylophilus rhododendri
KEGG pathway xyk00633
Organism: Xylophilus rhododendri (Prokaryotes > Bacteria > Betaproteobacteria > Xylophilus)
Genes are placed on KEGG's reference pathway by orthology. The organism may not use every step.
Class: Metabolism > Xenobiotics biodegradation and metabolism

## Reactions
* Trinitrotoluene => 4-Hydroxylamino-2,6-dinitrotoluene. Trinitrotoluene + 2 NADPH + 2 H+ <=> 4-Hydroxylamino-2,6-dinitrotoluene + 2 NADP+ + H2O (R08014, EC 1.-.-.-). Catalysed by N-ethylmaleimide reductase: GT347_13340.
* Trinitrotoluene => 4-Hydroxylamino-2,6-dinitrotoluene. Trinitrotoluene + 2 NADH + 2 H+ <=> 4-Hydroxylamino-2,6-dinitrotoluene + 2 NAD+ + H2O (R08017, EC 1.-.-.-). Catalysed by N-ethylmaleimide reductase: GT347_13340.
* Trinitrotoluene => 2-Hydroxylamino-4,6-dinitrotoluene. Trinitrotoluene + 2 NADH + 2 H+ <=> 2-Hydroxylamino-4,6-dinitrotoluene + 2 NAD+ + H2O (R08042, EC 1.-.-.-). Catalysed by N-ethylmaleimide reductase: GT347_13340.
